Antigen processing-Cross presentation

Organism: Schizosaccharomyces pombe
Source: Reactome R-SPO-1236975; GO: antigen processing and presentation of exogenous peptide antigen via MHC class I (GO:0042590)

Inferred computationally, by protein orthology, from the curated human pathway; names of forms and residue numbers follow that pathway's proteins.

PMID: 20171863, 19218463, 16181333, 15761154, 16181335, 17157489

Part of: Class I MHC mediated antigen processing & presentation
Sub-pathways:
- Cross-presentation of soluble exogenous antigens (endosomes)
- ER-Phagosome pathway

Genes (sub-pathways included) (32): SPAC13C5.01c, SPAC31A2.04c, SPAC6G10.04c, SPBC577.10, SPBC646.16, let1, mts2, pam1, pre10, pre3, pre6, pre8, pts1, pup1, pup2, pup3, rpn1, rpn11, rpn12, rpn1301, rpn2, rpn3, rpn501, rpn502, rpn6, rpn7, rpn8, rpn9, rpt1, rpt3, rpt4, tbp1